A KEGG organism pathway
Organism: Mycolicibacterium phocaicum (Prokaryotes > Bacteria > Actinomycetota > Mycolicibacterium)
Derived from the reference map by orthology, which does not show that the pathway is active here.

## Genes
* mpa (MPHO_16210): proteasome-associated ATPase [K13527]
* prcA (MPHO_16160): proteasome subunit alpha [K03432; EC 3.4.25.1]
* prcB (MPHO_16170): proteasome subunit beta [K03433; EC 3.4.25.1]

This pathway is Proteasome - Mycolicibacterium phocaicum.
KEGG pathway mphu03050
Class: Genetic Information Processing > Folding, sorting and degradation
